Organism: Methanobacterium lacus. Proteins placed by automatic annotation (unreviewed entries).

Sub-pathway: L-seryl-tRNA(Sec) from L-serine and tRNA(Sec)
Step 1 of 1: serine--tRNA ligase (EC 6.1.1.11). Genes: serS (Metbo_2230, F0TCQ4)
  tRNA(Ser) + L-serine + ATP = L-seryl-tRNA(Ser) + AMP + diphosphate + H(+) [RHEA:12292]
  tRNA(Sec) + L-serine + ATP = L-seryl-tRNA(Sec) + AMP + diphosphate + H(+) [RHEA:42580]

Pathway: selenocysteinyl-tRNA(Sec) biosynthesis (aminoacyl-trna biosynthesis) in Methanobacterium lacus.
